EMBL GEMs Enterococcus canis NBRC 100695: Carbohydrates and related molecules
Organism: Enterococcus canis NBRC 100695
11 reactions and 10 genes.
The model file names no subsystems; reactions are grouped by the subsystem or pathway that their identifiers have in BiGG, VMH, KEGG or MetaCyc, so a group may be only a fragment of its pathway.

1. Arabinose reductase, EC 1.1.1.2, 1.1.1.21
   L-Arabinose + H+ + NADPH <-> NADP+ + L Arabinitol  (cytosol)
   Genes: WP_067392333.1

2. Beta glucosidase  cellobiose, EC 3.2.1.21, 3.2.1.74
   H2O + Cellobiose -> 2 D-Glucose  (extracellular space)
   Genes: WP_067394600.1

3. Beta glucosidase  methyl alpha D glucoside, EC 3.2.1.21
   H2O + Alpha Methyl D glucoside -> D-Glucose + Methanol  (extracellular space)
   Genes: WP_067394600.1

4. Beta glucosidase, EC 3.2.1.21
   H2O + Beta Methylglucoside -> D-Glucose + Methanol  (extracellular space)
   Genes: WP_067394600.1

5. Glyoxalate carboligase, EC 4.1.1.47
   2 Glyoxylate + H+ -> CO2 + 2 Hydroxy 3 oxopropanoate  (cytosol)
   Genes: WP_067390703.1

6. 2 hydroxy 3 oxopropionate reductase  NAD, EC 1.1.1, 1.1.1.60
   (R)-Glycerate + NAD+ <-> H+ + NADH + 2 Hydroxy 3 oxopropanoate  (cytosol)
   Genes: WP_071858986.1

7. Gluconokinase, EC 2.7.1.12
   ATP + D Gluconate -> 6-Phospho-D-gluconate + ADP + H+  (cytosol)
   Genes: WP_067393554.1

8. Alpha N arabinofuranosidase
   3 H2O + Alpha L Arabinan -> 3 L-Arabinose  (extracellular space)
   Genes: WP_067394243.1

9. Maltodextrin glucosidase  dextrin
   2 H2O + Dextrin -> 2 D-Glucose  (cytosol)
   Genes: WP_067392380.1

10. B phosphoglucomutase, EC 5.4.2.6
   Beta D glucose 6 phosphate <-> Beta D Glucose 1 phosphate  (cytosol)
   Genes: WP_067392375.1

11. Salicin 6 phosphate glucohydrolase, EC 3.2.1.86
   H2O + Salicin 6-phosphate -> D-Glucose 6-phosphate + 2 Hydroxymethyl phenol  (cytosol)
   Genes: WP_067393009.1 or WP_067394603.1